A KEGG organism pathway
Organism: Elaeis guineensis (African oil palm) (Eukaryotes > Plants > Monocots > Palm family)
Derived from the reference map by orthology, which does not show that the pathway is active here.

Interactions and regulation (reference wiring, genes placed by orthology)
  105060079 [iscS]/105061105 [iscS] activates 105046766 [TST].
  105046766 [TST] activates 105048961 [MOCS3].
  105055171 [CTU1] activates 105033260 [CTU2].
  105060079 [iscS]/105061105 [iscS] activates 105048961 [MOCS3].
  105051388 [URM1]/105054158 [URM1] activates 105048961 [MOCS3].
  105032007 [MOCS2B]/105050897 [MOCS2B] binds 105048961 [MOCS3] and 105040013 [MOCS2A].

Genes
  105060079: cysteine desulfurase, mitochondrial [K04487; EC 2.8.1.7]
  105061105: cysteine desulfurase, mitochondrial [K04487; EC 2.8.1.7]
  105046766: thiosulfate/3-mercaptopyruvate sulfurtransferase 2 [K01011; EC 2.8.1.1, 2.8.1.2]
  105051388: ubiquitin-related modifier 1 homolog 2 isoform X1 [K12161]
  105054158: ubiquitin-related modifier 1 homolog 2 [K12161]
  105048961: adenylyltransferase and sulfurtransferase MOCS3-2 isoform X3 [K11996; EC 2.7.7.80, 2.8.1.11]
  105055171: cytoplasmic tRNA 2-thiolation protein 1 [K14168; EC 2.7.7.-]
  105033260: cytoplasmic tRNA 2-thiolation protein 2 [K14169]
  105040013: molybdopterin synthase sulfur carrier subunit [K21232]
  105032007: molybdopterin synthase catalytic subunit-like [K03635; EC 2.8.1.12]
  105050897: molybdopterin synthase catalytic subunit [K03635; EC 2.8.1.12]
  105039447: GTP 3',8-cyclase, mitochondrial [K03639; EC 4.1.99.22]
  105048348: cyclic pyranopterin monophosphate synthase, mitochondrial isoform X1 [K03637; EC 4.6.1.17]

This pathway is Sulfur relay system - Elaeis guineensis (African oil palm).
KEGG pathway egu04122
Class: Genetic Information Processing > Folding, sorting and degradation
